Citric Acid Cycle in Aeribacillus pallidus 8m3
Subsystem of EMBL GEMs Aeribacillus pallidus 8m3, a genome-scale metabolic model of Aeribacillus pallidus 8m3. It holds 11 reactions and 18 genes.
The model file names no subsystems; reactions are grouped by the subsystem or pathway that their identifiers have in BiGG, VMH, KEGG or MetaCyc, so a group may be only a fragment of its pathway.

- Fumarate + H2O ⇌ L-Malate in the cytosol. Fumarase (EC 4.2.1.2), encoded by WP_063386950.1.
- L-Malate + NAD+ ⇌ H+ + NADH + Oxaloacetate in the cytosol. Malate dehydrogenase (EC 1.1.1.37), encoded by WP_063387488.1 or WP_063388401.1 or WP_063389563.1 or WP_082830289.1.
- Acetyl-CoA + H2O + Oxaloacetate → Citrate + CoA + H+ in the cytosol. Citrate synthase (EC 2.3.3.3), encoded by WP_063387400.1.
- Citrate ⇌ Isocitrate in the cytosol. Aconitase (EC 4.2.1.3), encoded by WP_063387692.1.
- Isocitrate + NADP+ ⇌ 2-Oxoglutarate + CO2 + NADPH in the cytosol. Isocitrate dehydrogenase (NADP) (EC 1.1.1.42), encoded by WP_063387401.1.
- 2-Oxoglutarate + CoA + NAD+ → CO2 + NADH + Succinyl-CoA in the cytosol. 2-Oxogluterate dehydrogenase (EC 2.3.1.61), encoded by WP_063389645.1 and WP_063389707.1 and WP_063389708.1.
- ATP + CoA + Succinate ⇌ ADP + Phosphate + Succinyl-CoA in the cytosol. Succinyl-CoA synthetase (ADP-forming) (EC 6.2.1.5), encoded by WP_063388417.1 and WP_063388418.1.
- 2-Oxoglutarate + H+ → CO2 + Succinic semialdehyde in the cytosol. 2 oxoglutarate decarboxylase (EC 4.1.1.71), encoded by WP_063386560.1.
- L-Malate + Ubiquinone-8 → Oxaloacetate + Ubiquinol-8 in the cytosol. Malate dehydrogenase (ubiquinone 8 as acceptor), encoded by WP_063388768.1.
- L-Malate + Menaquinone 8 → Menaquinol 8 + Oxaloacetate in the cytosol. Malate dehydrogenase (menaquinone 8 as acceptor), encoded by WP_063388768.1.
- FADH2 + Fumarate → FAD + Succinate in the cytosol. Succinate dehydrogenase (EC 1.3.5.1), encoded by WP_063387443.1 and WP_063387444.1 and WP_063387445.1.

Genes: WP_063387692.1, WP_063389645.1, WP_063389707.1, WP_063389708.1, WP_063387400.1, WP_063386950.1, WP_063387401.1, WP_063387488.1, WP_063388401.1, WP_063389563.1, WP_082830289.1, WP_063388768.1, WP_063386560.1, WP_063387443.1, WP_063387444.1, WP_063387445.1, WP_063388417.1, WP_063388418.1